Organism: Fraxinus excelsior (European ash)

Inferred computationally, by protein orthology, from the curated rice pathway; names of forms and residue numbers follow that pathway's proteins.

Steps (the source gives no order; links and order are inferred where one step's product is used by another):

Step 1. JAZ/MYC binds NINJA
Reaction: JAZ/MYC complex + NINJA => JAZ/MYC/NINJA complex
Compartment: nucleoplasm
Where:
  JAZ/MYC complex = complex of Ghost homologue of JAZ, MYC like
  MYC like = any of Homologues of MYC like (OS01G0235700), Homologues of MYC2, FRAEX38873_v2_000103870
  Homologues of MYC like (OS01G0235700) = any of FRAEX38873_v2_000364550, FRAEX38873_v2_000008990, FRAEX38873_v2_000056140, FRAEX38873_v2_000308650, FRAEX38873_v2_000340550, FRAEX38873_v2_000269330, FRAEX38873_v2_000326130, FRAEX38873_v2_000072260
  Homologues of MYC2 = any of FRAEX38873_v2_000152380, FRAEX38873_v2_000366890, FRAEX38873_v2_000350330
  NINJA = any of Homologues of NINJA (Os03g0419100), FRAEX38873_v2_000073470
  Homologues of NINJA (Os03g0419100) = any of FRAEX38873_v2_000009870, FRAEX38873_v2_000268390, FRAEX38873_v2_000388280, FRAEX38873_v2_000361140, FRAEX38873_v2_000160680, FRAEX38873_v2_000204360, FRAEX38873_v2_000257090
  JAZ/MYC/NINJA complex = complex of JAZ/MYC complex, NINJA
Leads to: step 2

Step 2. JAZ/MYC/NINJA binds TPL
Reaction: JAZ/MYC/NINJA complex + TPL => JAZ/MYC/NINJA/TPL complex
Compartment: nucleoplasm
Where:
  TPL = any of Homologues of TPL/TPR1 (Os01g0254100), Homologues of TPL/TPR2
  Homologues of TPL/TPR1 (Os01g0254100) = any of FRAEX38873_v2_000166990, FRAEX38873_v2_000117400, FRAEX38873_v2_000208090
  Homologues of TPL/TPR2 = any of FRAEX38873_v2_000151890, FRAEX38873_v2_000180130
  JAZ/MYC/NINJA/TPL complex = complex of JAZ/MYC/NINJA complex, TPL
Leads to: step 3

Step 3. JAZ/MYC/NINJA/TPL binds HDA19
Reaction: JAZ/MYC/NINJA/TPL complex + HDA19 like => JAZ/MYC/NINJA/TPL - HDA19
Compartment: nucleoplasm
Where:
  HDA19 like = any of Homologues of HDA19 (OS02G0214900), FRAEX38873_v2_000040850
  Homologues of HDA19 (OS02G0214900) = any of FRAEX38873_v2_000252910, FRAEX38873_v2_000301200
  JAZ/MYC/NINJA/TPL - HDA19 = complex of JAZ/MYC/NINJA/TPL complex, HDA19 like
Leads to: step 4

Step 4. MYC induced transcription of JA induced genes
Reaction: MYC like => MYC induced transcription
Compartment: nucleoplasm
Negative regulators: JAZ/MYC/NINJA/TPL - HDA19

Step 5. Jasmonate conjugation
Reaction: (-)-jasmonate + ATP + L-Ile => Jasmonyl-isoleucine + AMP + PPi
Compartment: cytosol
Enzyme or catalyst: Homologues of JAR1 (Os01g0221100), ligase activity, forming carbon-nitrogen bonds (EC 6.3)
Where:
  L-Ile = L-isoleucine zwitterion
  Jasmonyl-isoleucine = (-)-Jasmonoyl-L-isoleucine
  Homologues of JAR1 (Os01g0221100) = any of FRAEX38873_v2_000230090, FRAEX38873_v2_000330690
Leads to: step 6

Step 6. COI1 binds JA-Ile conjugate
Reaction: Homologues of Os01g0853400 [cytosol] + Jasmonyl-isoleucine [cytosol] => COI1 bound to JA-Ile [cytoplasm]
Where:
  Homologues of Os01g0853400 = any of FRAEX38873_v2_000175140, FRAEX38873_v2_000142720, FRAEX38873_v2_000003340
  COI1 bound to JA-Ile = complex of jasmonoyl-isoleucine, Homologues of Os01g0853400
  jasmonoyl-isoleucine = (-)-Jasmonoyl-L-isoleucine

Step 7. Transcription of OsOPR
Reaction: FRAEX38873_v2_000388550 => Transcription of OsOPR
Compartment: nucleoplasm
Activators (+): MYC like
Negative regulators: JAZ/MYC complex

Step 8. Transcription of PDF 2.1 like
Outputs: FRAEX38873_v2_000374030
Compartment: nucleoplasm
Activators (+): ORA59/ERF Like
Where:
  ORA59/ERF Like = any of Homologues of ORA59/ERF Like (Os03g0860100), Homologues of ORA59/ERF Like (Os03g0150200)
  Homologues of ORA59/ERF Like (Os03g0860100) = any of FRAEX38873_v2_000354190, FRAEX38873_v2_000211550, FRAEX38873_v2_000387480, FRAEX38873_v2_000354160, FRAEX38873_v2_000210610, FRAEX38873_v2_000354180, FRAEX38873_v2_000275400, FRAEX38873_v2_000354170
  Homologues of ORA59/ERF Like (Os03g0150200) = any of FRAEX38873_v2_000048880, FRAEX38873_v2_000052300

Step 9. SLR1 (Os03g0707600) [cytosol] Transcription repression by SLR1 [nucleoplasm]
Reaction: Homologues of SLR1 (Os03g0707600) [cytosol] => Transcription repression by SLR1 [nucleoplasm]
Where:
  Homologues of SLR1 (Os03g0707600) = any of FRAEX38873_v2_000170820, FRAEX38873_v2_000298870

Step 10. ORA59/ERF Like [nucleoplasm] upregulation of ERF [nucleoplasm]
Reaction: ORA59/ERF Like => upregulation of ERF
Compartment: nucleoplasm

Participating genes (47): FRAEX38873_v2_000003340, FRAEX38873_v2_000008990, FRAEX38873_v2_000009870, FRAEX38873_v2_000040850, FRAEX38873_v2_000048880, FRAEX38873_v2_000052300, FRAEX38873_v2_000056140, FRAEX38873_v2_000072260, FRAEX38873_v2_000073470, FRAEX38873_v2_000103870, FRAEX38873_v2_000117400, FRAEX38873_v2_000142720, FRAEX38873_v2_000151890, FRAEX38873_v2_000152380, FRAEX38873_v2_000160680, FRAEX38873_v2_000166990, FRAEX38873_v2_000170820, FRAEX38873_v2_000175140, FRAEX38873_v2_000180130, FRAEX38873_v2_000204360, FRAEX38873_v2_000208090, FRAEX38873_v2_000210610, FRAEX38873_v2_000211550, FRAEX38873_v2_000230090, FRAEX38873_v2_000252910, FRAEX38873_v2_000257090, FRAEX38873_v2_000268390, FRAEX38873_v2_000269330, FRAEX38873_v2_000275400, FRAEX38873_v2_000298870, FRAEX38873_v2_000301200, FRAEX38873_v2_000308650, FRAEX38873_v2_000326130, FRAEX38873_v2_000330690, FRAEX38873_v2_000340550, FRAEX38873_v2_000350330, FRAEX38873_v2_000354160, FRAEX38873_v2_000354170, FRAEX38873_v2_000354180, FRAEX38873_v2_000354190, FRAEX38873_v2_000361140, FRAEX38873_v2_000364550, FRAEX38873_v2_000366890, FRAEX38873_v2_000374030, FRAEX38873_v2_000387480, FRAEX38873_v2_000388280, FRAEX38873_v2_000388550

Name of the pathway: Jasmonic acid signaling
Plant Reactome R-FEX-6787011

Part of: Hormone signaling, transport, and metabolism